A6K1S1
Organism: Rattus norvegicus (translated from human by orthology)
Evidence: text mining, prediction, high-throughput screens or automatic expansion of pathway diagrams; not curated as such by hand
Identifier: A6K1S1

Text-mined or predicted regulation:
Transcription factors without a cited paper, each regulates transcription of A6K1S1: A0A8I5ZMQ8, Egr1, Esr1, Tfap2c, Tp53, Zfp263 [PAZAR, DoRothEA confidence D]; Adnp, Zbtb7a [ReMap, DoRothEA confidence D]